A KEGG organism pathway
Organism: Bradyrhizobium septentrionale (Prokaryotes > Bacteria > Alphaproteobacteria > Bradyrhizobium)
Genes are placed on KEGG's reference pathway by orthology. The organism may not use every step.

## Reaction sequence 1
1) D-Fructose 6-phosphate => D-Glucosamine 6-phosphate. L-Glutamine + D-Fructose 6-phosphate <=> L-Glutamate + D-Glucosamine 6-phosphate (R00768, EC 2.6.1.16). Catalysed by glutamine---fructose-6-phosphate transaminase (isomerizing): glmS (HAP48_0023865), glmS (HAP48_0038285).
2) D-Glucosamine 6-phosphate <=> alpha-D-Glucosamine 1-phosphate. alpha-D-Glucosamine 1-phosphate <=> D-Glucosamine 6-phosphate (R02060, EC 5.4.2.10). Catalysed by phosphoglucosamine mutase: glmM (HAP48_0008800).
3) alpha-D-Glucosamine 1-phosphate => N-Acetyl-alpha-D-glucosamine 1-phosphate. Acetyl-CoA + alpha-D-Glucosamine 1-phosphate <=> CoA + N-Acetyl-alpha-D-glucosamine 1-phosphate (R05332, EC 2.3.1.157). Catalysed by bifunctional UDP-N-acetylglucosamine pyrophosphorylase / glucosamine-1-phosphate N-acetyltransferase: glmU (HAP48_0038350).
4) N-Acetyl-alpha-D-glucosamine 1-phosphate => UDP-N-acetyl-alpha-D-glucosamine. UTP + N-Acetyl-alpha-D-glucosamine 1-phosphate <=> Diphosphate + UDP-N-acetyl-alpha-D-glucosamine (R00416, EC 2.7.7.23). Catalysed by bifunctional UDP-N-acetylglucosamine pyrophosphorylase / glucosamine-1-phosphate N-acetyltransferase: glmU.
5) UDP-N-acetyl-alpha-D-glucosamine => UDP-N-acetyl-3-(1-carboxyvinyl)-D-glucosamine. Phosphoenolpyruvate + UDP-N-acetyl-alpha-D-glucosamine <=> UDP-N-acetyl-3-(1-carboxyvinyl)-D-glucosamine + Orthophosphate (R00660, EC 2.5.1.7). Catalysed by UDP-N-acetylglucosamine 1-carboxyvinyltransferase: murA (HAP48_0016525).
6) UDP-N-acetyl-3-(1-carboxyvinyl)-D-glucosamine => UDP-N-acetylmuramate. UDP-N-acetylmuramate + NAD+ <=> UDP-N-acetyl-3-(1-carboxyvinyl)-D-glucosamine + NADH + H+ (R03191, EC 1.3.1.98). Catalysed by UDP-N-acetylmuramate dehydrogenase: murB (HAP48_0002765). Alternatively: UDP-N-acetylmuramate + NADP+ <=> UDP-N-acetyl-3-(1-carboxyvinyl)-D-glucosamine + NADPH + H+ (R03192, EC 1.3.1.98). Catalysed by UDP-N-acetylmuramate dehydrogenase: murB.

## Reaction sequence 2
1) alpha-D-Glucose => alpha-D-Glucose 6-phosphate. Polyphosphate + alpha-D-Glucose <=> Polyphosphate + alpha-D-Glucose 6-phosphate (R02189, EC 2.7.1.63). Catalysed by polyphosphate glucokinase: HAP48_0036580.
2) alpha-D-Glucose 6-phosphate <=> D-Glucose 1-phosphate. D-Glucose 1-phosphate <=> alpha-D-Glucose 6-phosphate (R00959, EC 5.4.2.2). Catalysed by phosphoglucomutase: pgm (HAP48_0025395); phosphomannomutase / phosphoglucomutase: HAP48_0012820.
3) D-Glucose 1-phosphate <=> UDP-glucose. UTP + D-Glucose 1-phosphate <=> Diphosphate + UDP-glucose (R00289, EC 2.7.7.9). Catalysed by UTP--glucose-1-phosphate uridylyltransferase: galU (HAP48_0020185).

## Reaction sequence 3
1) D-Fructose 6-phosphate <=> D-Mannose 6-phosphate. D-Mannose 6-phosphate <=> D-Fructose 6-phosphate (R00772, EC 5.3.1.8). Catalysed by mannose-6-phosphate isomerase: HAP48_0015935; mannose-1-phosphate guanylyltransferase / mannose-6-phosphate isomerase: HAP48_0047245.
2) D-Mannose 6-phosphate <=> D-Mannose 1-phosphate (R01818, EC 5.4.2.8). Catalysed by phosphomannomutase / phosphoglucomutase: HAP48_0012820.
3) D-Mannose 1-phosphate <=> GDP-mannose. GTP + D-Mannose 1-phosphate <=> Diphosphate + GDP-mannose (R00885, EC 2.7.7.13). Catalysed by mannose-1-phosphate guanylyltransferase / mannose-6-phosphate isomerase: HAP48_0047245.

## Reaction sequence 4
1) UDP-glucose => UDP-glucuronate. UDP-glucose + H2O + 2 NAD+ <=> UDP-glucuronate + 2 NADH + 2 H+ (R00286, EC 1.1.1.22). Catalysed by UDPglucose 6-dehydrogenase: HAP48_0031665.
2) UDP-glucuronate <=> UDP-D-galacturonate (R01385, EC 5.1.3.6). Catalysed by UDP-glucuronate 4-epimerase: HAP48_0031425.

## Reaction sequence 5
1) UDP-glucose <=> UDP-alpha-D-galactose (R00291, EC 5.1.3.2). Catalysed by UDP-glucose 4-epimerase: galE (HAP48_0007870), galE (HAP48_0031705), galE (HAP48_0047300), HAP48_0047625, HAP48_0047630, HAP48_0047690.
2) UDP-alpha-D-galactose <=> UDP-alpha-D-galactofuranose (R00505, EC 5.4.99.9). Catalysed by UDP-galactopyranose mutase: glf (HAP48_0010635).

## Reaction sequence 6 (genes listed for only part of it)
1) 1,6-Anhydro-N-acetyl-beta-muramate => N-Acetylmuramic acid 6-phosphate. ATP + 1,6-Anhydro-N-acetyl-beta-muramate + H2O <=> ADP + N-Acetylmuramic acid 6-phosphate (R12755, EC 2.7.1.170). Catalysed by anhydro-N-acetylmuramic acid kinase: HAP48_0036965.
2) N-Acetylmuramic acid 6-phosphate => N-Acetylmuramate. Reaction R11785. No gene is listed for this step.
3) N-Acetylmuramate => N-Acetylmuramic acid alpha-1-phosphate. N-Acetylmuramate + ATP <=> N-Acetylmuramic acid alpha-1-phosphate + ADP (R11024, EC 2.7.1.221). Catalysed by N-acetylmuramate 1-kinase: tsaE (HAP48_0016145).
4) N-Acetylmuramic acid alpha-1-phosphate => UDP-N-acetylmuramate. N-Acetylmuramic acid alpha-1-phosphate + UTP <=> UDP-N-acetylmuramate + Diphosphate (R11025, EC 2.7.7.99). Catalysed by N-acetyl-alpha-D-muramate 1-phosphate uridylyltransferase: HAP48_0016135.

## Further reactions
- N-Acetyl-D-glucosamine => N-Acetyl-alpha-D-glucosamine 1-phosphate. N-Acetyl-D-glucosamine + ATP <=> N-Acetyl-alpha-D-glucosamine 1-phosphate + ADP (R08968, EC 2.7.1.162, 2.7.1.-). Catalysed by N-acetylmuramate 1-kinase: tsaE.
- Chitobiose => N-Acetyl-D-glucosamine. Chitobiose + H2O <=> 2 N-Acetyl-D-glucosamine (R00022, EC 3.2.1.52). Catalysed by beta-N-acetylhexosaminidase: HAP48_0013890, nagZ (HAP48_0039140), HAP48_0048050.
- alpha-D-Glucose 6-phosphate <=> beta-D-Fructose 6-phosphate (R02740, EC 5.3.1.9). Catalysed by transaldolase / glucose-6-phosphate isomerase: HAP48_0003710.
- alpha-D-Glucose 6-phosphate <=> D-Fructose 6-phosphate (R13199, EC 5.3.1.9). Catalysed by transaldolase / glucose-6-phosphate isomerase: HAP48_0003710.
- D-Glucose 1-phosphate <=> ADP-glucose. ATP + D-Glucose 1-phosphate <=> Diphosphate + ADP-glucose (R00948, EC 2.7.7.27). Catalysed by glucose-1-phosphate adenylyltransferase: glgC (HAP48_0027950).
- D-Glucose 1-phosphate => dTDP-glucose. dTTP + D-Glucose 1-phosphate <=> Diphosphate + dTDP-glucose (R02328, EC 2.7.7.24). Catalysed by glucose-1-phosphate thymidylyltransferase: rfbA (HAP48_0031650), rfbA (HAP48_0047545).
- UDP-L-arabinose <=> UDP-L-arabinofuranose (R09009, EC 5.4.99.9). Catalysed by UDP-galactopyranose mutase: glf.
- D-Mannose => D-Mannose 6-phosphate. Protein N(pi)-phospho-L-histidine + D-Mannose <=> Protein histidine + D-Mannose 6-phosphate (R02630, EC 2.7.1.191). Catalysed by mannose PTS system EIIA component: HAP48_0012245.
- GDP-mannose => GDP-D-mannuronate. GDP-mannose + H2O + 2 NAD+ <=> GDP-D-mannuronate + 2 NADH + 2 H+ (R00880, EC 1.1.1.132). Catalysed by GDP-mannose 6-dehydrogenase: HAP48_0031560.
- D-Fructose => D-Fructose 6-phosphate. ATP + D-Fructose <=> ADP + D-Fructose 6-phosphate (R00760, EC 2.7.1.4). Catalysed by fructokinase: HAP48_0025225.

The pathway described above: Amino sugar and nucleotide sugar metabolism - Bradyrhizobium septentrionale
KEGG pathway bsep00520
Class: Metabolism > Glycan biosynthesis and metabolism

## Modules complete in this genome
- UDP-Glc biosynthesis, Glc => UDP-Glc (M00549)
- UDP-GlcNAc biosynthesis, prokaryotes, Fru-6P => UDP-GlcNAc (M00909)
- UDP-MurNAc biosynthesis, Fru-6P => UDP-MurNAc (M00995)
- UDP-GlcA/GalA biosynthesis, UDP-Glc => UDP-GlcA => UDP-GalA (M00999)
- UDP-Galf biosynthesis, UDP-Glc => UDP-Galf (M01004)
- GDP-Man biosynthesis, Fru-6P => GDP-Man (M01000)
